Vitamin B6 metabolism - Staphylococcus arlettae
KEGG pathway sarl00750
Organism: Staphylococcus arlettae (Prokaryotes > Bacteria > Bacilli > Staphylococcus)
Projected from a reference pathway through KEGG orthologs, so not all of it need apply to this organism.
Class: Metabolism > Metabolism of cofactors and vitamins

Reactions
* D-Ribose 5-phosphate + D-Glyceraldehyde 3-phosphate + L-Glutamine => Pyridoxal phosphate. D-Ribose 5-phosphate + D-Glyceraldehyde 3-phosphate + L-Glutamine <=> Pyridoxal phosphate + L-Glutamate + 3 H2O + Orthophosphate (R10089, EC 4.3.3.6). Catalysed by pyridoxal 5'-phosphate synthase pdxS subunit: pdxS (SAP2_23140); pyridoxal 5'-phosphate synthase pdxT subunit: pdxT (SAP2_23130).
* O-Phospho-4-hydroxy-L-threonine => 4-Hydroxy-L-threonine. O-Phospho-4-hydroxy-L-threonine + H2O <=> 4-Hydroxy-L-threonine + Orthophosphate (R05086, EC 4.2.3.1). Catalysed by threonine synthase: SAP2_15140.
* Pyridoxal => Pyridoxal phosphate. ATP + Pyridoxal <=> ADP + Pyridoxal phosphate (R00174, EC 2.7.1.35). Catalysed by pyridoxine kinase: SAP2_21860.
* Pyridoxine => Pyridoxine phosphate. ATP + Pyridoxine <=> ADP + Pyridoxine phosphate (R01909, EC 2.7.1.35). Catalysed by pyridoxine kinase: SAP2_21860.
* Pyridoxamine => Pyridoxamine phosphate. ATP + Pyridoxamine <=> ADP + Pyridoxamine phosphate (R02493, EC 2.7.1.35). Catalysed by pyridoxine kinase: SAP2_21860.

Modules complete in this genome
* Pyridoxal phosphate biosynthesis, R5P + glyceraldehyde-3P + glutamine => pyridoxal-P (M00916)
